L-kynurenine degradation in Lynx canadensis

Class: Amino-acid degradation. Proteins placed by automatic annotation (unreviewed entries).

Sub-pathway: L-alanine and anthranilate from L-kynurenine
Step 1 of 1: kynureninase (EC 3.7.1.3). Genes: KYNU (A0A667GI47)
  L-kynurenine + H2O = anthranilate + L-alanine + H(+) [RHEA:16813]
  3-hydroxy-L-kynurenine + H2O = 3-hydroxyanthranilate + L-alanine + H(+) [RHEA:25143]

Sub-pathway: kynurenate from L-kynurenine
Step 1 of 2: kynurenine--oxoglutarate transaminase (EC 2.6.1.7); cysteine-S-conjugate beta-lyase (EC 4.4.1.13); kynurenine--glyoxylate transaminase (EC 2.6.1.63). Genes: KYAT3 (A0A667H2Q7)
  L-kynurenine + 2-oxoglutarate = kynurenate + L-glutamate + H2O [RHEA:65560]
  an S-substituted L-cysteine + H2O = a thiol + pyruvate + NH4(+) [RHEA:18121]
  L-kynurenine + glyoxylate = kynurenate + glycine + H2O [RHEA:65896]
  3-hydroxy-L-kynurenine + glyoxylate = xanthurenate + glycine + H2O [RHEA:65900]
